# Nucleotide excision repair - Pseudoalteromonas carrageenovora
KEGG pathway pcar03420
Organism: Pseudoalteromonas carrageenovora (Prokaryotes > Bacteria > other Gammaproteobacteria > Pseudoalteromonas)
Projected from a reference pathway through KEGG orthologs, so not all of it need apply to this organism.
Class: Genetic Information Processing > Replication and repair

Nucleotide excision repair (NER) is a mechanism to recognize and repair bulky DNA damage caused by compounds, environmental carcinogens, and exposure to UV-light. In humans hereditary defects in the NER pathway are linked to at least three diseases: xeroderma pigmentosum (XP), Cockayne syndrome (CS), and trichothiodystrophy (TTD). The repair of damaged DNA involves at least 30 polypeptides within two different sub-pathways of NER known as transcription-coupled repair (TCR-NER) and global genome repair (GGR-NER). TCR refers to the expedited repair of lesions located in the actively transcribed strand of genes by RNA polymerase II (RNAP II). In GGR-NER the first step of damage recognition involves XPC-hHR23B complex together with XPE complex (in prokaryotes, uvrAB complex). The following steps of GGR-NER and TCR-NER are similar.

Genes
- PC2016_1913: transcription-repair coupling factor [K03723; EC 5.6.2.4]
- PC2016_0357: excinuclease ABC subunit A [K03701]
- PC2016_3508: Excinuclease ABC subunit A [K03701]
- PC2016_1140: excinuclease ABC subunit B [K03702]
- PC2016_1986: excinuclease ABC subunit C [K03703]
- PC2016_3040: DNA-dependent helicase II [K03657; EC 5.6.2.4]
- PC2016_0302: DNA polymerase I [K02335; EC 2.7.7.7]
- PC2016_1109: DNA ligase [K01972; EC 6.5.1.2]
